One subsystem of 2589786.3 (emmamglass/ProbioticsAndWomensHealth), a genome-scale metabolic model of Streptococcus shenyangsis: 4 reactions and 6 genes.
The model file names no subsystems; reactions are grouped by the subsystem or pathway that their identifiers have in BiGG, VMH, KEGG or MetaCyc, so a group may be only a fragment of its pathway.
Gene identifiers with a prefix, such as achr:C2U31_11105, appear to be sequence matches in KEGG and can belong to other species.

reaction | equation | compartment | EC | gene rule | PMID
ATP:propanoate phosphotransferase | Propionate + ATP <=> Propionyl phosphate + ADP | cytosol | 2.7.2.1, 2.7.2.15 | achr:C2U31_11105 or sgw:D7D53_08300 | -
PTAALT-RXN | Propionyl-CoA + Phosphate <=> CoA + Propionyl phosphate | cytosol | 2.3.1.-, 2.3.1.222, 2.3.1.8 | std:SPPN_05470 or fop:FNB79_15840 | -
2-Hydroxybutyrate:NAD+ oxidoreductase | 2-Hydroxybutyrate + NAD <=> NADH + H+ + 2-Oxobutyrate | cytosol | 1.1.1.27 | sor:SOR_0845 | -
2-Oxobutanoate formate lyase | CoA + 2-Oxobutyrate <=> Formate + Propionyl-CoA | cytosol | 2.3.1.-, 2.3.1.54 | std:SPPN_02830 | -

Subsystem: Propanoate metabolism